MYO6: predicted functional interactions
Reactome functional interaction network. Organism: Homo sapiens.

MYO6 has a predicted functional interaction (classifier score) with ACTC1 (0.95), CAPZB (0.90), CD2AP (0.90), CDC42 (0.89), CLTC (0.88), DBN1 (0.88), FCHO2 (0.91), GIPC1 (0.91), GSN (0.89), HDAC6 (0.89), IPO8 (0.89), MYH3 (0.90), MYH9 (0.92), MYO18A (0.91), MYO19 (0.95), MYO1C (0.96), MYO5C (0.96), RAB9A (0.89), RHOB (0.89), RHOF (0.89), RHOU (0.89), RHOV (0.89), RND2 (0.93), RND3 (0.89), SEPTIN9 (0.89), STAT1 (0.91), STX7 (0.89), TOM1 (0.88).